A KEGG organism pathway
Organism: Gemmobacter fulvus (Prokaryotes > Bacteria > Alphaproteobacteria > Gemmobacter)
Genes are placed on KEGG's reference pathway by orthology. The organism may not use every step.

Interactions and regulation (reference wiring, genes placed by orthology):
The complex of KM031_09005 [fliN] + KM031_15820 [fliM] + KM031_15230 [fliG] acts indirectly on the complex of motA + KM031_09095 [motB].
D-Ribose activates KM031_07260 [rbsB]/KM031_08320 [rbsB]/KM031_13080 [rbsB].
Dipeptide activates KM031_16615 [dppA].

Genes:
KM031_07260: ABC transporter substrate-binding protein [K10439]
KM031_08320: sugar ABC transporter substrate-binding protein [K10439]
KM031_13080: substrate-binding domain-containing protein [K10439]
KM031_16615: ABC transporter substrate-binding protein [K12368]
KM031_15230: flagellar motor switch protein FliG [K02410]
KM031_15820: FliM/FliN family flagellar motor C-terminal domain-containing protein [K02416]
KM031_09005: FliM/FliN family flagellar motor switch protein [K02417]
motA (KM031_08975): flagellar motor stator protein MotA [K02556]
KM031_09095: chemotaxis protein MotB [K02557]

Name of this pathway: Bacterial chemotaxis - Gemmobacter fulvus
KEGG pathway gfu02030
Class: Cellular Processes > Cell motility

Chemotaxis is the process by which cells sense chemical gradients in their environment and then move towards more favorable conditions. In chemotaxis, events at the receptors control autophosphorylation of the CheA histidine kinase, and the phosphohistidine is the substrate for the response regulator CheY, which catalyzes the transfer of the phosphoryl group to a conserved aspartate. The resulting CheY-P can interact with the switch mechanism in the motor. This interaction causes a change in behavior, such as in direction or speed of rotation of flagella.
